Organism: Sporomusa malonica. Proteins placed by automatic annotation (unreviewed entries).

Sub-pathway: L-leucine from 3-methyl-2-oxobutanoate
Step 1 of 4: 2-isopropylmalate synthase (EC 2.3.3.13). Genes: leuA (SAMN04488500_11153, A0A1W2CNI1)
  3-methyl-2-oxobutanoate + acetyl-CoA + H2O = (2S)-2-isopropylmalate + CoA + H(+) [RHEA:21524]
Step 2 of 4: 3-isopropylmalate dehydratase (EC 4.2.1.33). Genes: leuC (SAMN04488500_11154, A0A1W2CNL1), leuD (SAMN04488500_11155, A0A1W2CQA1)
  (2R,3S)-3-isopropylmalate = (2S)-2-isopropylmalate [RHEA:32287]
Step 3 of 4: 3-isopropylmalate dehydrogenase (EC 1.1.1.85). Genes: leuB (SAMN04488500_101178, A0A1W1YAI2), leuB (SAMN04488500_11156, A0A1W2CPK9)
  (2R,3S)-3-isopropylmalate + NAD(+) = 4-methyl-2-oxopentanoate + CO2 + NADH [RHEA:32271]
Step 4 of 4: branched-chain-amino-acid transaminase (EC 2.6.1.42). Genes: SAMN04488500_10711 (A0A1W2BAJ7), SAMN04488500_11650 (A0A1W2DJ36)
  L-leucine + 2-oxoglutarate = 4-methyl-2-oxopentanoate + L-glutamate [RHEA:18321]
  L-valine + 2-oxoglutarate = 3-methyl-2-oxobutanoate + L-glutamate [RHEA:24813]
  L-isoleucine + 2-oxoglutarate = (S)-3-methyl-2-oxopentanoate + L-glutamate [RHEA:24801]

Pathway: L-leucine biosynthesis (amino-acid biosynthesis) in Sporomusa malonica.
